Activation of kainate receptors upon glutamate binding

Organism: Canis familiaris
Source: Reactome R-CFA-451326; GO: chemical synaptic transmission (GO:0007268)

Inferred computationally, by protein orthology, from the curated human pathway; names of forms and residue numbers follow that pathway's proteins.

Evidence (PubMed): 18793656

Parent pathway: Neurotransmitter receptors and postsynaptic signal transmission
Contains the pathways:
- Ionotropic activity of kainate receptors
- Presynaptic function of Kainate receptors

Genes (sub-pathways included) (28): A0A8I3PNY6, A0A8I3QNS7, A0A8I3RYN2, DLG3, DLG4, GNB1, GNB2, GNB3, GNB4, GNB5, GNG11, GNG13, GNG2, GNG3, GNG4, GNG8, GNGT1, GNGT2, GRIK1, GRIK2, GRIK3, GRIK4, GRIK5, LOC119877015, NCALD, PLCB1, PLCB2, PLCB3